A KEGG organism pathway
Organism: Bosea vaviloviae (Prokaryotes > Bacteria > Alphaproteobacteria > Allobosea)
Derived from the reference map by orthology, which does not show that the pathway is active here.

## Reactions
* L-Glutamate => 2-Oxoglutarate. L-Glutamate + NAD+ + H2O <=> 2-Oxoglutarate + Ammonia + NADH + H+ (R00243, EC 1.4.1.2). Catalysed by glutamate dehydrogenase: BHK69_04495.
* Taurine => 5-L-Glutamyl-taurine. (5-L-Glutamyl)-peptide + Taurine <=> Peptide + 5-L-Glutamyl-taurine (R01687, EC 2.3.2.2). Catalysed by gamma-glutamyltranspeptidase / glutathione hydrolase: BHK69_06925, BHK69_16025, BHK69_16065, BHK69_11865, BHK69_29895, BHK69_12260, BHK69_17730, BHK69_04365, BHK69_00105, BHK69_27475.
* L-Alanine <=> Pyruvate. L-Alanine + NAD+ + H2O <=> Pyruvate + Ammonia + NADH + H+ (R00396, EC 1.4.1.1). Catalysed by alanine dehydrogenase: BHK69_11650.

## Compounds on the reference map, across all species
Pyruvate; Acetyl-CoA; L-Glutamate; 2-Oxoglutarate; Acetate; L-Alanine; Acetaldehyde; Sulfite; L-Cysteine; Acetyl phosphate; Taurine; L-Cysteate; Hypotaurine; Sulfoacetaldehyde; 3-Sulfino-L-alanine; Cysteamine; Taurocyamine; N-Phosphotaurocyamine; Taurocholate; 2-Hydroxyethanesulfonate; 5-L-Glutamyl-taurine; Aminoacetaldehyde; Sulfoacetate; Sulfoacetyl-CoA

The pathway described above: Taurine and hypotaurine metabolism - Bosea vaviloviae
KEGG pathway bvv00430
Class: Metabolism > Metabolism of other amino acids

## Related pathways
* Cysteine and methionine metabolism; Cyanoamino acid metabolism; Glutathione metabolism; Pyruvate metabolism; Sulfur metabolism
